# Klebsiella quasipneumoniae WI-06

Carbohydrate-active enzymes of this genome, by CAZy family (locus or protein name [GenBank protein]).
Taxonomy ID: 1463165
Lineage: cellular organisms; Bacteria; Pseudomonadati; Pseudomonadota; Gammaproteobacteria; Enterobacterales; Enterobacteriaceae; Klebsiella; Klebsiella pneumoniae complex
Glycoside Hydrolases (GH) in 68 proteins; GlycosylTransferases (GT) in 44 proteins; Polysaccharide Lyases (PL) in 1 proteins; Carbohydrate Esterases (CE) in 5 proteins; Carbohydrate-Binding Modules (CBM) in 11 proteins

GH1 (9): KZ658_04445 [UAA15367.1]; KZ658_11285 [UAA16599.1]; KZ658_05265 [UAA15521.1]; KZ658_07820 (AscB) [UAA15980.1]; KZ658_04005 [UAA15292.1]; KZ658_14800 [UAA12616.1]; KZ658_17375 [UAA13089.1]; KZ658_25475 (fragment) [UUA41806.1]; KZ658_06595 (fragment) [UUA41796.1]
GH2 (4): KZ658_14740 [UAA12609.1]; KZ658_13175 [UAA12324.1]; KZ658_26100 (LacZ) [UUA41950.1]; KZ658_25995 (LacZ) [UUA41939.1]
GH3 (3): KZ658_07860 (BglX) [UAA15988.1]; KZ658_05755 [UAA15609.1]; KZ658_16035 (NagZ) [UAA12838.1]
GH4 (6): KZ658_12775 [UAA16861.1]; KZ658_00470 [UAA14636.1]; KZ658_15255 [UAA12697.1]; KZ658_00100 [UAA14570.1]; KZ658_14875 [UAA12628.1]; KZ658_23485 [UAA14198.1]
GH8 (2): KZ658_01120 [UAA14753.1]; KZ658_01160 (BcsZ) [UAA14761.1]
GH13 (4): KZ658_08895 (AmyA) [UAA16169.1]; KZ658_11895 [UAA16711.1]; KZ658_22850 (TreC) [UAA14084.1]; KZ658_00880 [UAA14712.1]
GH18 (1): KZ658_15425 [UAA12728.1]
GH19 (1): KZ658_13785 [UAA12434.1]
GH23 (5): KZ658_06195 (MltF) [UAA15682.1]; KZ658_03720 (MltC) [UAA16928.1]; KZ658_09525 (EmtA) [UAA16282.1]; KZ658_23775 [UAA14253.1]; KZ658_21910 (SltY) [UAA13920.1]
GH23+CBM50+CBM50 (1): KZ658_20680 (MltD) [UAA13697.1]
GH24 (1): KZ658_26675 [UUA41863.1]
GH31 (1): KZ658_17350 [UAA13084.1]
GH32 (2): KZ658_04380 [UAA16937.1]; KZ658_19125 [UAA13404.1]
GH33 (1): KZ658_13060 [UAA12303.1]
GH36 (1): KZ658_24975 [UAA14462.1]
GH37 (2): KZ658_09535 [UAA16284.1]; KZ658_01220 [UAA14773.1]
GH42 (2): KZ658_19575 [UAA13488.1]; KZ658_23020 [UAA14118.1]
GH43 (1): KZ658_21260 [UAA13797.1]
GH43+CBM91 (2): KZ658_22585 [UAA14035.1]; KZ658_25070 [UAA14481.1]
GH53 (1): KZ658_19580 [UAA13489.1]
GH77 (1): KZ658_01750 (MalQ) [UAA14874.1]
GH78 (2): KZ658_11970 [UAA16725.1]; KZ658_11640 [UAA16665.1]
GH88 (1): KZ658_25045 [UAA14476.1]
GH102 (1): KZ658_04805 (MltA) [UAA15433.1]
GH103 (1): KZ658_05380 (MltB) [UAA15542.1]
GH105 (1): KZ658_09060 [UAA16194.1]
GH127 (1): KZ658_00855 [UAA14707.1]
GH186 (2): KZ658_16245 (MdoG) [UAA12875.1]; KZ658_11360 [UAA16614.1]
GHnc (3): KZ658_14930 [UAA12639.1]; KZ658_00885 [UAA14713.1]; KZ658_16080 (YceG) [UAA12846.1]
GT2 (11): KZ658_08155 [UAA16043.1]; KZ658_14710 [UAA12603.1]; KZ658_00665 [UAA14671.1]; KZ658_00740 [UAA14686.1]; KZ658_01100 (BcsA) [UAA14749.1]; KZ658_01150 (BcsA) [UAA14759.1]; KZ658_23435 (PgaC) [UAA14189.1]; KZ658_16240 (MdoH) [UAA12874.1]; KZ658_00675 [UAA14673.1]; KZ658_01370 (ArnC) [UAA14802.1]; KZ658_01450 [UAA14818.1]
GT4 (4): KZ658_08290 (WbdC) [UAA16067.1]; KZ658_08285 [UAA16066.1]; KZ658_00685 [UAA14675.1]; KZ658_00680 [UAA14674.1]
GT4+GT4 (1): KZ658_08280 (WbdA) [UAA16065.1]
GT5 (1): KZ658_01710 (GlgA) [UAA14866.1]
GT9 (5): KZ658_15590 [UAA17068.1]; KZ658_00715 (RfaC) [UAA14681.1]; KZ658_00690 (RfaQ) [UAA14676.1]; KZ658_00720 (RfaF) [UAA14682.1]; KZ658_00700 [UAA14678.1]
GT19 (1): KZ658_20835 (LpxB) [UAA13720.1]
GT20 (1): KZ658_09045 (OtsA) [UAA16191.1]
GT26 (1): KZ658_24530 (RffM) [UAA14383.1]
GT28 (1): KZ658_21360 (MurG) [UAA13817.1]
GT30 (1): KZ658_00670 (WaaA) [UAA14672.1]
GT35 (2): KZ658_01715 (GlgP) [UAA14867.1]; KZ658_01745 (MalP) [UAA14873.1]
GT51 (4): KZ658_02570 (MtgA) [UAA15028.1]; KZ658_06370 (PbpC) [UAA15715.1]; KZ658_20990 (MrcB) [UAA13750.1]; KZ658_01845 (MrcA) [UAA14893.1]
GT56 (1): KZ658_24540 [UAA14385.1]
GT73 (1): KZ658_00710 [UAA14680.1]
GT83 (1): KZ658_01385 (ArnT) [UAA14805.1]
GT119 (2): KZ658_21365 (FtsW) [UAA13818.1]; KZ658_18310 (MrdB) [UAA13248.1]
GT120 (1): KZ658_24535 (WzyE) [UAA14384.1]
GT121 (1): KZ658_00705 [UAA14679.1]
GTnc (4): KZ658_08170 (fragment) [UAA16046.1]; KZ658_08165 (fragment) [UAA16045.1]; KZ658_08175 (fragment) [UAA16975.1]; KZ658_08185 [UAA16048.1]
PL22 (1): KZ658_04350 [UAA15351.1]
CE4 (1): KZ658_12185 (PuuE) [UAA16765.1]
CE4+GH153 (1): KZ658_23430 (PgaB) [UAA14188.1]
CE8 (1): KZ658_17680 [UAA13148.1]
CE9 (1): KZ658_18150 (NagA) [UAA13225.1]
CE11 (1): KZ658_21330 (LpxC) [UAA13811.1]
CBM34+GH13 (1): KZ658_20035 (MalZ) [UAA13576.1]
CBM41+CBM48+GH13 (1): KZ658_21010 (PulA) [UAA13753.1]
CBM48+GH13 (2): KZ658_01700 (GlgX) [UAA14864.1]; KZ658_01695 (GlgB) [UAA14863.1]
CBM50 (3): KZ658_09150 (MepM) [UAA16211.1]; KZ658_04075 [UAA15305.1]; KZ658_05065 (NlpD) [UAA15483.1]